# Pyruvate metabolism - Pyrococcus yayanosii
KEGG pathway pya00620
Organism: Pyrococcus yayanosii (Prokaryotes > Archaea > Methanobacteriota > Pyrococcus)
Genes are placed on KEGG's reference pathway by orthology. The organism may not use every step.
Class: Metabolism > Carbohydrate metabolism

Reactions:
- Pyruvate <=> Acetyl-CoA. 2 Reduced ferredoxin + Acetyl-CoA + CO2 + 2 H+ <=> 2 Oxidized ferredoxin + Pyruvate + CoA (R01196, EC 1.2.7.1, 1.2.7.11). Catalysed by pyruvate ferredoxin oxidoreductase alpha subunit: PYCH_06610; pyruvate ferredoxin oxidoreductase beta subunit: PYCH_06600; pyruvate ferredoxin oxidoreductase delta subunit: PYCH_06620; 2-oxoglutarate/2-oxoacid ferredoxin oxidoreductase subunit alpha: PYCH_02350, PYCH_02380; 2-oxoglutarate/2-oxoacid ferredoxin oxidoreductase subunit beta: PYCH_02340, PYCH_02370; 2-oxoisovalerate/pyruvate ferredoxin oxidoreductase gamma subunit: PYCH_06660.
- Pyruvate <=> Phosphoenolpyruvate. ATP + Pyruvate + H2O <=> AMP + Phosphoenolpyruvate + Orthophosphate (R00199, EC 2.7.9.2). Catalysed by pyruvate, water dikinase: PYCH_14800.
- Phosphoenolpyruvate => Pyruvate. ATP + Pyruvate <=> ADP + Phosphoenolpyruvate (R00200, EC 2.7.1.40). Catalysed by pyruvate kinase: PYCH_07870.
- Acetyl phosphate => Acetate. Acetyl phosphate + H2O <=> Acetate + Orthophosphate (R00317, EC 3.6.1.7). Catalysed by acylphosphatase: PYCH_13800.
- Acetate <=> Acetyl-CoA. ATP + Acetate + CoA <=> ADP + Acetyl-CoA + Orthophosphate (R00229, EC 6.2.1.13). Catalysed by acetate---CoA ligase (ADP-forming) subunit alpha: PYCH_01240, PYCH_07060, PYCH_07600, PYCH_13120; acetate---CoA ligase (ADP-forming) subunit beta: PYCH_01250, PYCH_01760.
- Acetyl-CoA => Acetoacetyl-CoA. 2 Acetyl-CoA <=> CoA + Acetoacetyl-CoA (R00238, EC 2.3.1.9). Catalysed by acetyl-CoA C-acetyltransferase: PYCH_00420.
- (S)-Malate <=> Pyruvate. (S)-Malate + NAD+ <=> Pyruvate + CO2 + NADH + H+ (R00214, EC 1.1.1.38). Catalysed by malate dehydrogenase (oxaloacetate-decarboxylating): PYCH_11840.
- Phosphoenolpyruvate => Pyruvate. Nucleoside triphosphate + Pyruvate <=> NDP + Phosphoenolpyruvate (R02320, EC 2.7.1.40). Catalysed by pyruvate kinase: PYCH_07870.
- Oxaloacetate <=> Phosphoenolpyruvate. GTP + Oxaloacetate <=> GDP + Phosphoenolpyruvate + CO2 (R00431, EC 4.1.1.32). Catalysed by phosphoenolpyruvate carboxykinase (GTP): PYCH_14070.
- Oxaloacetate <=> Phosphoenolpyruvate. ITP + Oxaloacetate <=> IDP + Phosphoenolpyruvate + CO2 (R00726, EC 4.1.1.32). Catalysed by phosphoenolpyruvate carboxykinase (GTP): PYCH_14070.
- Oxaloacetate => Pyruvate. Oxaloacetate + 2 Sodium cation <=> Pyruvate + CO2 + 2 Sodium cation (R12212, EC 7.2.4.2). Catalysed by carboxybiotin decarboxylase: PYCH_05830.
- (S)-Malate <=> Fumarate. (S)-Malate <=> Fumarate + H2O (R01082, EC 4.2.1.2). Catalysed by fumarate hydratase subunit alpha: PYCH_06700; fumarate hydratase subunit beta: PYCH_06710.
- (R)-S-Lactoylglutathione => (R)-Lactate. (R)-S-Lactoylglutathione + H2O <=> Glutathione + (R)-Lactate (R01736, EC 3.1.2.6). Catalysed by hydroxyacylglutathione hydrolase: PYCH_09190.

Compounds on the reference map, across all species:
Pyruvate; Acetyl-CoA; Acetate; Oxaloacetate; Succinate; Formate; Thiamin diphosphate; Phosphoenolpyruvate; Malonyl-CoA; Acetaldehyde; Fumarate; (S)-Malate; (S)-Lactate; Acetyl phosphate; (R)-Lactate; Acetoacetyl-CoA; (S)-Lactaldehyde; Ethanol; Methylglyoxal; (R)-Lactaldehyde; (R)-2-Hydroxybutane-1,2,4-tricarboxylate; (R)-2-Ethylmalate; alpha-Isopropylmalate; Acetylenedicarboxylate; (R)-S-Lactoylglutathione; 2-Hydroxyethylenedicarboxylate; 2-(alpha-Hydroxyethyl)thiamine diphosphate; Acetyl adenylate; 2-Propylmalate; Enzyme N6-(lipoyl)lysine; Enzyme N6-(dihydrolipoyl)lysine; [Dihydrolipoyllysine-residue acetyltransferase] S-acetyldihydrolipoyllysine

Modules complete in this genome:
- Pyruvate oxidation, pyruvate => acetyl-CoA (M00307)

Related pathways:
- Glycolysis / Gluconeogenesis; Citrate cycle (TCA cycle); Fatty acid biosynthesis; Alanine, aspartate and glutamate metabolism; Glycine, serine and threonine metabolism; Lysine biosynthesis; Glyoxylate and dicarboxylate metabolism; Propanoate metabolism; Butanoate metabolism; Nicotinate and nicotinamide metabolism
